Glycogen biosynthesis in Dyadobacter luteus

Class: Glycan biosynthesis. Proteins placed by automatic annotation (unreviewed entries).

Other members. Genes: glgB (DSL64_04980, A0A3D8YGL1)
